Pathway: Benzoate degradation - Pseudopropionibacterium propionicum
KEGG pathway ppc00362
Organism: Pseudopropionibacterium propionicum (Prokaryotes > Bacteria > Actinomycetota > Arachnia)
Derived from the reference map by orthology, which does not show that the pathway is active here.
Class: Metabolism > Xenobiotics biodegradation and metabolism

Reactions:
* 2-Oxo-2,3-dihydrofuran-5-acetate => 3-Oxoadipate. 2-Oxo-2,3-dihydrofuran-5-acetate + H2O <=> 3-Oxoadipate (R02991, EC 3.1.1.24). Catalysed by 3-oxoadipate enol-lactonase: HMPREF9154_1191.
* 2-Carboxy-2,5-dihydro-5-oxofuran-2-acetate <=> 2-Oxo-2,3-dihydrofuran-5-acetate. 2-Carboxy-2,5-dihydro-5-oxofuran-2-acetate <=> 2-Oxo-2,3-dihydrofuran-5-acetate + CO2 (R03470, EC 4.1.1.44). Catalysed by 4-carboxymuconolactone decarboxylase: HMPREF9154_0079.
